Cell division > cytokinesis > phragmoplast microtubule organization
Solanum tuberosum, MapMan bin assignment (Mercator4 v7, UniTato)

Identifier: 12.4.3
Parent bin: Cell division > cytokinesis
Child terms with annotated genes: 12 > 4 > 3 > 1 (2); 12 > 4 > 3 > 2 (1); 12 > 4 > 3 > 3 (2); Cell division > cytokinesis > phragmoplast microtubule organization > microtubule-associated protein *(MAP65-3) (2); Cell division > cytokinesis > phragmoplast microtubule organization > microtubule-associated protein *(MAP65-2) (2); 12 > 4 > 3 > 6 (4)

12 > 4 > 3 > 1 (2):
- Soltu.DM.03G030460
- Soltu.DM.02G028210

12 > 4 > 3 > 2 (1):
Soltu.DM.08G005360

12 > 4 > 3 > 3 (2):
- Soltu.DM.03G000700
- Soltu.DM.09G026920

Cell division > cytokinesis > phragmoplast microtubule organization > microtubule-associated protein *(MAP65-3) (2):
Soltu.DM.03G016070 Soltu.DM.11G025330

Cell division > cytokinesis > phragmoplast microtubule organization > microtubule-associated protein *(MAP65-2) (2):
- Soltu.DM.12G021430
- Soltu.DM.07G026660

12 > 4 > 3 > 6 (4):
- Soltu.DM.01G017980
- Soltu.DM.01G048230
- Soltu.DM.03G021060
- Soltu.DM.11G024570
